Thiamine biosynthesis in Aminomonas paucivorans DSM 12260

Genome GCF_000165795.1 (Synergistota); 5 of 11 orthologous groups present.

- ThiD, Hydroxymethylpyrimidine/phosphomethylpyrimidine kinase (COG0351; EC 2.7.1.49;EC 2.7.4.7): APAU_RS10395 (WP_006301705.1, 270 aa)
  4-amino-5-hydroxymethyl-2-methylpyrimidine + ATP = 4-amino-2-methyl-5-(phosphooxymethyl)pyrimidine + ADP + H(+); 4-amino-2-methyl-5-(phosphooxymethyl)pyrimidine + ATP = 4-amino-2-methyl-5-(diphosphooxymethyl)pyrimidine + ADP
- ThiS, Sulfur carrier protein ThiS (COG2104): APAU_RS07845 (WP_006301180.1, 70 aa)
- ThiE, Thiamine monophosphate synthase (COG0352; EC 2.5.1.3): APAU_RS10405 (WP_006301707.1, 210 aa)
  (1) 2-[(2R,5Z)-2-carboxy-4-methylthiazol-5(2H)-ylidene]ethyl phosphate + 4-amino-2-methyl-5-(diphosphooxymethyl)pyrimidine + 2 H(+) = thiamine phosphate + CO2 + diphosphate. (2) 2-(2-carboxy-4-methylthiazol-5-yl)ethyl phosphate + 4-amino-2-methyl-5-(diphosphooxymethyl)pyrimidine + 2 H(+) = thiamine phosphate + CO2 + diphosphate. (3) 4-methyl-5-(2-phosphooxyethyl)-thiazole + 4-amino-2-methyl-5-(diphosphooxymethyl)pyrimidine + H(+) = thiamine phosphate + diphosphate
- ThiM, Hydroxyethylthiazole kinase (COG2145; EC 2.7.1.50): APAU_RS10400 (WP_006301706.1, 260 aa)
  5-(2-hydroxyethyl)-4-methylthiazole + ATP = 4-methyl-5-(2-phosphooxyethyl)-thiazole + ADP + H(+)
- ThiN, Thiamine pyrophosphokinase (COG1564; EC 2.7.6.2): APAU_RS07325 (WP_006301076.1, 236 aa)
  thiamine + ATP = thiamine diphosphate + AMP + H(+)
Not found in this genome: ThiC (COG0422), ThiI (COG0301), ThiG (COG2022), ThiH (COG1060), ThiL (COG0611), ThiR (COG1992)
